One subsystem of EMBL GEMs Spiroplasma sabaudiense Ar 1343, a genome-scale metabolic model of Spiroplasma sabaudiense Ar 1343: 5 reactions and 2 genes.
The model file names no subsystems; reactions are grouped by the subsystem or pathway that their identifiers have in BiGG, VMH, KEGG or MetaCyc, so a group may be only a fragment of its pathway.

- NADP+ + D-Serine ⇌ 2-Aminomalonate semialdehyde + H+ + NADPH in the cytosol. D-serine dehydrogenase, encoded by WP_025251045.1.
- NADP+ + L-Serine ⇌ 2-Aminomalonate semialdehyde + H+ + NADPH in the cytosol. L-serine dehydrogenase (EC 1.1.1.276), encoded by WP_025251045.1.
- L-Serine + 5,6,7,8-Tetrahydrofolate ⇌ Glycine + H2O + 5,10-Methylenetetrahydrofolate in the cytosol. Glycine hydroxymethyltransferase, reversible (EC 2.1.2.1), encoded by WP_025250597.1.
- Acetyl-CoA + Glycine ⇌ L-2-Amino-3-oxobutanoate + CoA in the cytosol. Glycine C-acetyltransferase (EC 2.3.1.37), no gene assigned.
- ATP + (R)-Glycerate → D-Glycerate 2-phosphate + ADP + H+ in the cytosol. Glycerate kinase (EC 2.7.1.31), no gene assigned.

Subsystem: Glycine and Serine Metabolism